One subsystem of AGORA2 Paeniclostridium sordellii SSCC35109, a genome-scale metabolic model of Paeniclostridium sordellii SSCC35109, version 2.01: 15 reactions and 19 genes.
Reactions are grouped by the subsystem they have in other AGORA2 strains.

1. UDP-N-Acetylglucosamine Diphosphorylase, EC 2.7.7.23
   N-Acetyl-D-glucosamine 1-phosphate + proton + UTP -> Diphosphate + UDP-N-acetyl-alpha-D-glucosamine(2-)  (cytoplasm)
   Genes: Paeniclostridium_sordellii_SSCC35109__.RAST.CDS.64 and Paeniclostridium_sordellii_SSCC35109__.RAST.CDS.64

2. UDP-N-acetylglucosamine 2-epimerase, EC 5.1.3.14
   UDP-N-acetyl-alpha-D-glucosamine(2-) <-> UDP-N-acetyl-D-mannosamine  (cytoplasm)
   Genes: Paeniclostridium_sordellii_SSCC35109__.RAST.CDS.2512 or Paeniclostridium_sordellii_SSCC35109__.RAST.CDS.2445 or Paeniclostridium_sordellii_SSCC35109__.RAST.CDS.2395

3. beta-1,4-N-acetylmannosaminyltransferase, EC 2.4.1.187
   UDP-N-acetyl-D-mannosamine + Undecaprenyl diphospho N-acetyl-glucosamine <-> N-Acetyl-beta-D-mannosaminyl-1,4-N-acetyl-D- glucosaminyldiphosphoundecaprenol + proton + UDP  (cytoplasm)
   Genes: Paeniclostridium_sordellii_SSCC35109__.RAST.CDS.2511

4. UDP-N-acetyl-D-mannosamine oxidoreductase, EC 1.1.1.336
   Water + 2 Nicotinamide adenine dinucleotide + UDP-N-acetyl-D-mannosamine -> 3 proton + 2 Nicotinamide adenine dinucleotide - reduced + UDP-N-acetyl-D-mannosaminouronate  (cytoplasm)
   Genes: Paeniclostridium_sordellii_SSCC35109__.RAST.CDS.1831

5. UDP-N-acetyl-D-glucosamine 2-epimerase (Hydrolysis), EC 3.2.1.183, 5.1.3.14, 5.1.3.7
   Water + UDP-N-acetyl-alpha-D-glucosamine(2-) <-> N-acetyl-D-mannosamine + proton + UDP  (cytoplasm)
   Genes: Paeniclostridium_sordellii_SSCC35109__.RAST.CDS.2512 or Paeniclostridium_sordellii_SSCC35109__.RAST.CDS.2395 or Paeniclostridium_sordellii_SSCC35109__.RAST.CDS.2445

6. N-acetylneuraminate synthase, EC 2.5.1.56, 4.1.3.19
   N-acetyl-D-mannosamine + Water + Phosphoenolpyruvate -> N-acetylneuraminate + hydrogenphosphate  (cytoplasm)
   Genes: Paeniclostridium_sordellii_SSCC35109__.RAST.CDS.2396

7. N-Acetylneuraminate lyase, EC 4.1.3.3
   N-acetylneuraminate -> N-acetyl-D-mannosamine + Pyruvate  (cytoplasm)
   Genes: Paeniclostridium_sordellii_SSCC35109__.RAST.CDS.2780

8. N-Acetyl-D-Mannosamine Kinase, EC 2.7.1.60
   N-acetyl-D-mannosamine + ATP -> N-acetyl-D-mannosamine 6-phosphate(2-) + ADP + proton  (cytoplasm)
   Genes: Paeniclostridium_sordellii_SSCC35109__.RAST.CDS.2777 or Paeniclostridium_sordellii_SSCC35109__.RAST.CDS.3130 or Paeniclostridium_sordellii_SSCC35109__.RAST.CDS.3142

9. N-acetylmannosamine 6-phosphate epimerase, EC 5.1.3.9
   N-acetyl-D-mannosamine 6-phosphate(2-) <-> N-acetyl-D-glucosamine 6-phosphate(2-)  (cytoplasm)
   Genes: Paeniclostridium_sordellii_SSCC35109__.RAST.CDS.2781

10. N-Acetylglucosamine-6-Phosphate Deacetylase, EC 3.5.1.25
   N-acetyl-D-glucosamine 6-phosphate(2-) + Water -> Acetate + D-Glucosamine 6-phosphate  (cytoplasm)
   Genes: Paeniclostridium_sordellii_SSCC35109__.RAST.CDS.1933

11. Glucosamine-6-Phosphate Deaminase, EC 3.5.99.6
   D-Glucosamine 6-phosphate + Water -> D-Fructose 6-phosphate + Ammonium  (cytoplasm)
   Genes: Paeniclostridium_sordellii_SSCC35109__.RAST.CDS.1932

12. Glutamine-Fructose-6-Phosphate Transaminase, EC 2.6.1.16
   D-Fructose 6-phosphate + L-glutamine -> D-Glucosamine 6-phosphate + L-glutamate  (cytoplasm)
   Genes: Paeniclostridium_sordellii_SSCC35109__.RAST.CDS.3219

13. CMP Sialic Acid Synthase, EC 2.7.7.43
   N-acetylneuraminate + CTP -> CMP-N-acetyl-beta-neuraminate(2-) + Diphosphate  (cytoplasm)
   Genes: Paeniclostridium_sordellii_SSCC35109__.RAST.CDS.2397

14. UDP-N-Acetylglucosamine 4-Epimerase, EC 5.1.3.7
   UDP-N-acetyl-alpha-D-glucosamine(2-) <-> UDP-N-acetyl-D-galactosamine(2-)  (cytoplasm)
   Genes: Paeniclostridium_sordellii_SSCC35109__.RAST.CDS.2495

15. UDP-N-acetylglucosamine 1-carboxyvinyltransferase (EC 2.5.1.7)
   Phosphoenolpyruvate + UDP-N-acetyl-alpha-D-glucosamine(2-) <-> hydrogenphosphate + UDP-N-acetyl-3-O-(1-carboxyvinyl)-D-glucosamine  (cytoplasm)
   Genes: Paeniclostridium_sordellii_SSCC35109__.RAST.CDS.3217 or Paeniclostridium_sordellii_SSCC35109__.RAST.CDS.2564

Genes: Paeniclostridium_sordellii_SSCC35109__.RAST.CDS.2396, Paeniclostridium_sordellii_SSCC35109__.RAST.CDS.2780, Paeniclostridium_sordellii_SSCC35109__.RAST.CDS.1933, Paeniclostridium_sordellii_SSCC35109__.RAST.CDS.2781, Paeniclostridium_sordellii_SSCC35109__.RAST.CDS.2777, Paeniclostridium_sordellii_SSCC35109__.RAST.CDS.3130, Paeniclostridium_sordellii_SSCC35109__.RAST.CDS.3142, Paeniclostridium_sordellii_SSCC35109__.RAST.CDS.2397, Paeniclostridium_sordellii_SSCC35109__.RAST.CDS.1932, Paeniclostridium_sordellii_SSCC35109__.RAST.CDS.3219, Paeniclostridium_sordellii_SSCC35109__.RAST.CDS.2511, Paeniclostridium_sordellii_SSCC35109__.RAST.CDS.1831, Paeniclostridium_sordellii_SSCC35109__.RAST.CDS.2512, Paeniclostridium_sordellii_SSCC35109__.RAST.CDS.2445, Paeniclostridium_sordellii_SSCC35109__.RAST.CDS.2395, Paeniclostridium_sordellii_SSCC35109__.RAST.CDS.2495, Paeniclostridium_sordellii_SSCC35109__.RAST.CDS.3217, Paeniclostridium_sordellii_SSCC35109__.RAST.CDS.2564, Paeniclostridium_sordellii_SSCC35109__.RAST.CDS.64

Subsystem: Aminosugar metabolism